A KEGG organism pathway
Organism: Tumebacillus algifaecis (Prokaryotes > Bacteria > Bacilli > Tumebacillus)
The steps and any description are KEGG's general ones. This genome's genes are matched to them by orthology.

Reaction sequence 1
(1) UDP-glucose => UDP-glucuronate. UDP-glucose + H2O + 2 NAD+ <=> UDP-glucuronate + 2 NADH + 2 H+ (R00286, EC 1.1.1.22). Catalysed by UDPglucose 6-dehydrogenase: CIG75_09215.
(2) UDP-glucuronate <=> UDP-D-galacturonate (R01385, EC 5.1.3.6). Catalysed by UDP-glucuronate 4-epimerase: CIG75_18505.

Further reactions
L-Ribulose 5-phosphate <=> D-Xylulose 5-phosphate (R05850, EC 5.1.3.4). Catalysed by L-ribulose-5-phosphate 4-epimerase: CIG75_09960.
D-Glucuronolactone <=> D-Glucarate. D-Glucuronolactone + NAD+ + 2 H2O <=> D-Glucarate + NADH + H+ (R02957, EC 1.2.1.3). Catalysed by aldehyde dehydrogenase (NAD+): CIG75_04085.
2,5-Dioxopentanoate <=> 2-Oxoglutarate. 2,5-Dioxopentanoate + NADP+ + H2O <=> 2-Oxoglutarate + NADPH + H+ (R00264, EC 1.2.1.3). Catalysed by aldehyde dehydrogenase (NAD+): CIG75_04085.

The pathway described above: Ascorbate and aldarate metabolism - Tumebacillus algifaecis
KEGG pathway tab00053
Class: Metabolism > Carbohydrate metabolism

Modules complete in this genome
UDP-GlcA/GalA biosynthesis, UDP-Glc => UDP-GlcA => UDP-GalA (M00999)
